Purine metabolism - Ricinus communis (castor bean)
KEGG pathway rcu00230
Organism: Ricinus communis (castor bean) (Eukaryotes > Plants > Eudicots > Spurge family)
Projected from a reference pathway through KEGG orthologs, so not all of it need apply to this organism.
Class: Metabolism > Nucleotide metabolism

De novo purine biosynthesis, PRPP + glutamine => IMP (module M00048, complete in this genome):
Step 1: 5-Phospho-alpha-D-ribose 1-diphosphate + L-Glutamine => 5-Phosphoribosylamine. 5-Phosphoribosylamine + Diphosphate + L-Glutamate <=> L-Glutamine + 5-Phospho-alpha-D-ribose 1-diphosphate + H2O (R01072, EC 2.4.2.14). Catalysed by amidophosphoribosyltransferase: 8284389.
Step 2: 5-Phosphoribosylamine => 5'-Phosphoribosylglycinamide. ATP + 5-Phosphoribosylamine + Glycine <=> ADP + Orthophosphate + 5'-Phosphoribosylglycinamide (R04144, EC 6.3.4.13). Catalysed by phosphoribosylamine---glycine ligase: 8263270.
Step 3: 5'-Phosphoribosylglycinamide => 5'-Phosphoribosyl-N-formylglycinamide. 10-Formyltetrahydrofolate + 5'-Phosphoribosylglycinamide <=> Tetrahydrofolate + 5'-Phosphoribosyl-N-formylglycinamide (R04325, EC 2.1.2.2). Catalysed by phosphoribosylglycinamide formyltransferase: 8277562.
Step 4: 5'-Phosphoribosyl-N-formylglycinamide => 2-(Formamido)-N1-(5'-phosphoribosyl)acetamidine. ATP + 5'-Phosphoribosyl-N-formylglycinamide + L-Glutamine + H2O <=> ADP + Orthophosphate + 2-(Formamido)-N1-(5'-phosphoribosyl)acetamidine + L-Glutamate (R04463, EC 6.3.5.3). Catalysed by phosphoribosylformylglycinamidine synthase: 8274860, 8270665.
Step 5: 2-(Formamido)-N1-(5'-phosphoribosyl)acetamidine => Aminoimidazole ribotide. ATP + 2-(Formamido)-N1-(5'-phosphoribosyl)acetamidine <=> ADP + Orthophosphate + Aminoimidazole ribotide (R04208, EC 6.3.3.1). Catalysed by phosphoribosylformylglycinamidine cyclo-ligase: 8267371.
Step 6: Aminoimidazole ribotide => 5-Carboxyamino-1-(5-phospho-D-ribosyl)imidazole. Reaction R07404. No gene is listed for this step.
Step 7: 5-Carboxyamino-1-(5-phospho-D-ribosyl)imidazole <=> 1-(5-Phospho-D-ribosyl)-5-amino-4-imidazolecarboxylate. Reaction R07405. No gene is listed for this step.
* Alternative to steps 6-7: Aminoimidazole ribotide <=> 1-(5-Phospho-D-ribosyl)-5-amino-4-imidazolecarboxylate. 1-(5-Phospho-D-ribosyl)-5-amino-4-imidazolecarboxylate <=> Aminoimidazole ribotide + CO2 (R04209, EC 4.1.1.21). Catalysed by phosphoribosylaminoimidazole carboxylase: 8268191.
Step 8: 1-(5-Phospho-D-ribosyl)-5-amino-4-imidazolecarboxylate <=> 1-(5'-Phosphoribosyl)-5-amino-4-(N-succinocarboxamide)-imidazole. ATP + 1-(5-Phospho-D-ribosyl)-5-amino-4-imidazolecarboxylate + L-Aspartate <=> ADP + Orthophosphate + 1-(5'-Phosphoribosyl)-5-amino-4-(N-succinocarboxamide)-imidazole (R04591, EC 6.3.2.6). Catalysed by phosphoribosylaminoimidazole-succinocarboxamide synthase: 8268373.
Step 9: 1-(5'-Phosphoribosyl)-5-amino-4-(N-succinocarboxamide)-imidazole <=> 1-(5'-Phosphoribosyl)-5-amino-4-imidazolecarboxamide. 1-(5'-Phosphoribosyl)-5-amino-4-(N-succinocarboxamide)-imidazole <=> Fumarate + 1-(5'-Phosphoribosyl)-5-amino-4-imidazolecarboxamide (R04559, EC 4.3.2.2). Catalysed by adenylosuccinate lyase: 8287266.
Step 10: 1-(5'-Phosphoribosyl)-5-amino-4-imidazolecarboxamide => 1-(5'-Phosphoribosyl)-5-formamido-4-imidazolecarboxamide. 10-Formyltetrahydrofolate + 1-(5'-Phosphoribosyl)-5-amino-4-imidazolecarboxamide <=> Tetrahydrofolate + 1-(5'-Phosphoribosyl)-5-formamido-4-imidazolecarboxamide (R04560, EC 2.1.2.3). Catalysed by phosphoribosylaminoimidazolecarboxamide formyltransferase / IMP cyclohydrolase: 8267070.
Step 11: 1-(5'-Phosphoribosyl)-5-formamido-4-imidazolecarboxamide <=> IMP. IMP + H2O <=> 1-(5'-Phosphoribosyl)-5-formamido-4-imidazolecarboxamide (R01127, EC 3.5.4.10). Catalysed by phosphoribosylaminoimidazolecarboxamide formyltransferase / IMP cyclohydrolase: 8267070.

Guanine ribonucleotide biosynthesis, IMP => GDP,GTP (module M00050, complete in this genome):
Step 1: IMP => Xanthosine 5'-phosphate. IMP + NAD+ + H2O <=> Xanthosine 5'-phosphate + NADH + H+ (R01130, EC 1.1.1.205). Catalysed by IMP dehydrogenase: 8270758.
Step 2: Xanthosine 5'-phosphate => GMP. ATP + Xanthosine 5'-phosphate + Ammonia <=> AMP + Diphosphate + GMP (R01230, EC 6.3.5.2). Catalysed by GMP synthase (glutamine-hydrolysing): 8263461, 8279577. Alternatively: ATP + Xanthosine 5'-phosphate + L-Glutamine + H2O <=> AMP + Diphosphate + GMP + L-Glutamate (R01231, EC 6.3.5.2). Catalysed by GMP synthase (glutamine-hydrolysing): 8263461, 8279577.
Step 3: GMP <=> GDP. ATP + GMP <=> ADP + GDP (R00332, EC 2.7.4.8). Catalysed by guanylate kinase: 8261487, 8260639.
Step 4: GDP <=> GTP. ATP + GDP <=> ADP + GTP (R00330, EC 2.7.4.6). Catalysed by nucleoside-diphosphate kinase: 8288018, 8266361, 8263296.

Adenine ribonucleotide biosynthesis, IMP => ADP,ATP (module M00049, complete in this genome):
Step 1: IMP => N6-(1,2-Dicarboxyethyl)-AMP. GTP + IMP + L-Aspartate <=> GDP + Orthophosphate + N6-(1,2-Dicarboxyethyl)-AMP (R01135, EC 6.3.4.4). Catalysed by adenylosuccinate synthase: 8278953.
Step 2: N6-(1,2-Dicarboxyethyl)-AMP => AMP. N6-(1,2-Dicarboxyethyl)-AMP <=> Fumarate + AMP (R01083, EC 4.3.2.2). Catalysed by adenylosuccinate lyase: 8287266.
Step 3: AMP <=> ADP. ATP + AMP <=> 2 ADP (R00127, EC 2.7.4.3). Catalysed by adenylate kinase: 8266325, 8266329, 8278418, 8271480, 8262853, 8264177, 8281368; adenylate kinase: 8286009.
Step 4: ADP <=> ATP. ATP + NDP <=> ADP + Nucleoside triphosphate (R00331, EC 2.7.4.6). Catalysed by nucleoside-diphosphate kinase: 8288018, 8266361, 8263296.

Deoxyribonucleotide biosynthesis, ADP/GDP/CDP/UDP => dATP/dGTP/dCTP/dUTP (module M00053, complete in this genome):
Step 1: ADP => dADP. dADP + Thioredoxin disulfide + H2O <=> Thioredoxin + ADP (R02017, EC 1.17.4.1). Catalysed by ribonucleoside-diphosphate reductase subunit M1: 8283227, 8262003; ribonucleoside-diphosphate reductase subunit M2: 8271445, 8261479.
Step 2: dADP <=> dATP. ATP + dADP <=> ADP + dATP (R01137, EC 2.7.4.6). Catalysed by nucleoside-diphosphate kinase: 8288018, 8266361, 8263296.
Step 3: New starting compound: GDP => dGDP. dGDP + Thioredoxin disulfide + H2O <=> GDP + Thioredoxin (R02019, EC 1.17.4.1). Catalysed by ribonucleoside-diphosphate reductase subunit M1: 8283227, 8262003; ribonucleoside-diphosphate reductase subunit M2: 8271445, 8261479.
Step 4: dGDP <=> dGTP. ATP + dGDP <=> ADP + dGTP (R01857, EC 2.7.4.6). Catalysed by nucleoside-diphosphate kinase: 8288018, 8266361, 8263296.
Step 5: New starting compound: CDP => dCDP. dCDP + Thioredoxin disulfide + H2O <=> Thioredoxin + CDP (R02024, EC 1.17.4.1). Catalysed by ribonucleoside-diphosphate reductase subunit M1: 8283227, 8262003; ribonucleoside-diphosphate reductase subunit M2: 8271445, 8261479.
Step 6: dCDP => dCTP. ATP + dCDP <=> ADP + dCTP (R02326, EC 2.7.4.6). Catalysed by nucleoside-diphosphate kinase: 8288018, 8266361, 8263296.
Step 7: New starting compound: UDP => dUDP. dUDP + Thioredoxin disulfide + H2O <=> Thioredoxin + UDP (R02018, EC 1.17.4.1). Catalysed by ribonucleoside-diphosphate reductase subunit M1: 8283227, 8262003; ribonucleoside-diphosphate reductase subunit M2: 8271445, 8261479.
Step 8: dUDP => dUTP. ATP + dUDP <=> ADP + dUTP (R02331, EC 2.7.4.6). Catalysed by nucleoside-diphosphate kinase: 8288018, 8266361, 8263296.

Adenine ribonucleotide degradation, AMP => Urate (module M00958, partly present):
Step 1: AMP => IMP. AMP + H2O <=> IMP + Ammonia (R00181, EC 3.5.4.6). Catalysed by AMP deaminase: 8286345, 8287035.
Step 2: IMP => Inosine. IMP + H2O <=> Inosine + Orthophosphate (R01126, EC 3.1.3.5). Catalysed by 5'/3'-nucleotidase: 8272562, 8280933, 8284711.
Step 3: From the substrate of step 1: AMP => Adenosine. AMP + H2O <=> Adenosine + Orthophosphate (R00183, EC 3.1.3.5). Catalysed by 5'/3'-nucleotidase: 8272562, 8280933, 8284711.
Step 4: Adenosine => Inosine. Reaction R01560. No gene is listed for this step.
Step 5: Inosine <=> Hypoxanthine. Reaction R01863. No gene is listed for this step.
Step 6: Hypoxanthine => Xanthine. Hypoxanthine + NAD+ + H2O <=> Xanthine + NADH + H+ (R01768, EC 1.17.1.4). Catalysed by xanthine dehydrogenase/oxidase: 8274436. Alternatively: Hypoxanthine + Oxygen + H2O <=> Xanthine + Hydrogen peroxide (R01769, EC 1.17.3.2). Catalysed by xanthine dehydrogenase/oxidase: 8274436.
Step 7: Xanthine => Urate. Xanthine + NAD+ + H2O <=> Urate + NADH + H+ (R02103, EC 1.17.1.4). Catalysed by xanthine dehydrogenase/oxidase: 8274436. Alternatively: Xanthine + H2O + Oxygen <=> Urate + Hydrogen peroxide (R02107, EC 1.17.3.2). Catalysed by xanthine dehydrogenase/oxidase: 8274436.

Purine degradation, xanthine => urea (module M00546, partly present):
Step 1: Xanthine => Urate. Reaction R02103 (8274436), as in step 7 of module M00958. Alternatively: Reaction R02107 (8274436), as in step 7 of module M00958.
Step 2: Urate => 5-Hydroxyisourate. Urate + Oxygen + H2O <=> 5-Hydroxyisourate + Hydrogen peroxide (R02106, EC 1.7.3.3). Catalysed by urate oxidase: 8272393.
Step 3: 5-Hydroxyisourate => 5-Hydroxy-2-oxo-4-ureido-2,5-dihydro-1H-imidazole-5-carboxylate. 5-Hydroxyisourate + H2O <=> 5-Hydroxy-2-oxo-4-ureido-2,5-dihydro-1H-imidazole-5-carboxylate (R06601, EC 3.5.2.17). Catalysed by 5-hydroxyisourate hydrolase / 2-oxo-4-hydroxy-4-carboxy-5-ureidoimidazoline decarboxylase: 8266691.
Step 4: 5-Hydroxy-2-oxo-4-ureido-2,5-dihydro-1H-imidazole-5-carboxylate => (S)-Allantoin. 5-Hydroxy-2-oxo-4-ureido-2,5-dihydro-1H-imidazole-5-carboxylate <=> (S)-Allantoin + CO2 (R06604, EC 4.1.1.97). Catalysed by 5-hydroxyisourate hydrolase / 2-oxo-4-hydroxy-4-carboxy-5-ureidoimidazoline decarboxylase: 8266691.
Step 5: (S)-Allantoin <=> Allantoate. (S)-Allantoin + H2O <=> Allantoate (R02425, EC 3.5.2.5). Catalysed by allantoinase: 8279488.
Step 6: Allantoate <=> Urea. Reaction R02422. No gene is listed for this step.

Further reactions:
* GMP => Guanosine. GMP + H2O <=> Guanosine + Orthophosphate (R01227, EC 3.1.3.5). Catalysed by 5'/3'-nucleotidase: 8272562, 8280933, 8284711.
* D-Ribose 5-phosphate => 5-Phospho-alpha-D-ribose 1-diphosphate. ATP + D-Ribose 5-phosphate <=> AMP + 5-Phospho-alpha-D-ribose 1-diphosphate (R01049, EC 2.7.6.1). Catalysed by ribose-phosphate pyrophosphokinase: 8289057, 8289061, 8266684.
* 1-(5'-Phosphoribosyl)-5-amino-4-imidazolecarboxamide <=> 5-Amino-4-imidazolecarboxyamide. 1-(5'-Phosphoribosyl)-5-amino-4-imidazolecarboxamide + Diphosphate <=> 5-Amino-4-imidazolecarboxyamide + 5-Phospho-alpha-D-ribose 1-diphosphate (R04378, EC 2.4.2.7). Catalysed by adenine phosphoribosyltransferase: 8288502, 8282359, 8259433, 8279639.
* Hypoxanthine => IMP. IMP + Diphosphate <=> Hypoxanthine + 5-Phospho-alpha-D-ribose 1-diphosphate (R01132, EC 2.4.2.8). Catalysed by hypoxanthine phosphoribosyltransferase: 8281394.
* dAMP <=> dADP. ATP + dAMP <=> ADP + dADP (R01547, EC 2.7.4.3). Catalysed by adenylate kinase: 8266325, 8266329, 8278418, 8271480, 8262853, 8264177, 8281368; adenylate kinase: 8286009.
* dAMP <=> Deoxyadenosine. dAMP + H2O <=> Deoxyadenosine + Orthophosphate (R02088, EC 3.1.3.5, 3.1.3.89). Catalysed by 5'/3'-nucleotidase: 8272562, 8280933, 8284711; 5'-deoxynucleotidase: 8264519, 8259345.
* Adenine => 8-Hydroxyadenine. Adenine + NAD+ + H2O <=> 8-Hydroxyadenine + NADH + H+ (R12987, EC 1.17.1.4). Catalysed by xanthine dehydrogenase/oxidase: 8274436.
* 8-Hydroxyadenine => 2,8-Dihydroxyadenine. 8-Hydroxyadenine + NAD+ + H2O <=> 2,8-Dihydroxyadenine + NADH + H+ (R12988, EC 1.17.1.4). Catalysed by xanthine dehydrogenase/oxidase: 8274436.
* 8-Hydroxyadenine => 2,8-Dihydroxyadenine. 8-Hydroxyadenine + H2O + Oxygen <=> 2,8-Dihydroxyadenine + Hydrogen peroxide (R12990, EC 1.17.3.2). Catalysed by xanthine dehydrogenase/oxidase: 8274436.
* Adenine => 8-Hydroxyadenine. Adenine + H2O + Oxygen <=> 8-Hydroxyadenine + Hydrogen peroxide (R12989, EC 1.17.3.2). Catalysed by xanthine dehydrogenase/oxidase: 8274436.
* AMP <=> Adenine. AMP + Diphosphate <=> Adenine + 5-Phospho-alpha-D-ribose 1-diphosphate (R00190, EC 2.4.2.7). Catalysed by adenine phosphoribosyltransferase: 8288502, 8282359, 8259433, 8279639.
* Adenosine <=> AMP. ATP + Adenosine <=> ADP + AMP (R00185, EC 2.7.1.20). Catalysed by adenosine kinase: 8273533.
* Xanthine => Xanthosine 5'-phosphate. Xanthosine 5'-phosphate + Diphosphate <=> Xanthine + 5-Phospho-alpha-D-ribose 1-diphosphate (R02142, EC 2.4.2.8). Catalysed by hypoxanthine phosphoribosyltransferase: 8281394.
* Xanthosine 5'-phosphate => Xanthosine. Xanthosine 5'-phosphate + H2O <=> Xanthosine + Orthophosphate (R02719, EC 3.1.3.5). Catalysed by 5'/3'-nucleotidase: 8272562, 8280933, 8284711.
* Allantoate => (S)-Ureidoglycine. Allantoate + H2O <=> (S)-Ureidoglycine + Ammonia + CO2 (R02423, EC 3.5.3.9). Catalysed by allantoate deiminase: 8271818.
* (S)-Ureidoglycine => (S)-Ureidoglycolate. (S)-Ureidoglycine + H2O <=> (S)-Ureidoglycolate + Ammonia (R05554, EC 3.5.3.26). Catalysed by (S)-ureidoglycine aminohydrolase: 8269033.
* (S)-Ureidoglycolate <=> Ammonia + CO2 + Glyoxylate. (S)-Ureidoglycolate + H2O <=> Glyoxylate + 2 Ammonia + CO2 (R00469, EC 3.5.1.116). Catalysed by ureidoglycolate amidohydrolase: 8280165.
* Urea => HCO3- + Ammonia. Urea + 2 H2O <=> HCO3- + 2 Ammonia (R13420, EC 3.5.1.5). Catalysed by urease: 8278419.
* ADP => AMP. ADP + H2O <=> AMP + Orthophosphate (R00122, EC 3.6.1.5). Catalysed by apyrase: 8268694, 8281804; apyrase: 8260949.
* P1,P4-Bis(5'-adenosyl)tetraphosphate => ATP. P1,P4-Bis(5'-adenosyl)tetraphosphate + H2O <=> ATP + AMP (R00184, EC 3.6.1.17). Catalysed by bis(5'-nucleosidyl)-tetraphosphatase: 8258196.
* ATP => ADP. ATP + H2O <=> ADP + Orthophosphate (R00086, EC 3.6.1.15, 3.6.1.5). Catalysed by apyrase: 8268694, 8281804; nucleoside-triphosphatase: 8281312; apyrase: 8260949.
* ATP => AMP. ATP + H2O <=> AMP + Diphosphate (R00087, EC 3.6.1.9). Catalysed by ectonucleotide pyrophosphatase/phosphodiesterase family member 1/3: 8272539.
* Guanine => GMP. GMP + Diphosphate <=> Guanine + 5-Phospho-alpha-D-ribose 1-diphosphate (R01229, EC 2.4.2.8). Catalysed by hypoxanthine phosphoribosyltransferase: 8281394.
* GDP => GMP. GDP + H2O <=> GMP + Orthophosphate (R00328, EC 3.6.1.5). Catalysed by apyrase: 8268694, 8281804; apyrase: 8260949.
* dGTP => dGMP. dGTP + H2O <=> dGMP + Diphosphate (R01855, EC 3.6.1.-). Catalysed by XTP/dITP diphosphohydrolase: 8265640.
* dGMP <=> Deoxyguanosine. dGMP + H2O <=> Deoxyguanosine + Orthophosphate (R01968, EC 3.1.3.5, 3.1.3.89). Catalysed by 5'/3'-nucleotidase: 8272562, 8280933, 8284711; 5'-deoxynucleotidase: 8264519, 8259345.
* dGMP <=> dGDP. ATP + dGMP <=> ADP + dGDP (R02090, EC 2.7.4.8). Catalysed by guanylate kinase: 8261487, 8260639.
* N6-Succino-2-amino-2'-deoxyadenylate => dZMP. N6-Succino-2-amino-2'-deoxyadenylate <=> dZMP + Fumarate (R12851, EC 4.3.2.2). Catalysed by adenylosuccinate lyase: 8287266.
* dZMP => dZDP. dZMP + ATP <=> dZDP + ADP (R12852, EC 2.7.4.8). Catalysed by guanylate kinase: 8261487, 8260639.
* dZDP => dZTP. dZDP + ATP <=> dZTP + ADP (R12853, EC 2.7.4.6). Catalysed by nucleoside-diphosphate kinase: 8288018, 8266361, 8263296.
* GTP => GDP. GTP + H2O <=> GDP + Orthophosphate (R00335, EC 3.6.1.5). Catalysed by apyrase: 8268694, 8281804; apyrase: 8260949.
* GTP => GMP. GTP + H2O <=> GMP + Diphosphate (R00426, EC 3.6.1.9). Catalysed by ectonucleotide pyrophosphatase/phosphodiesterase family member 1/3: 8272539.
* GTP => Guanosine 3'-diphosphate 5'-triphosphate. ATP + GTP <=> AMP + Guanosine 3'-diphosphate 5'-triphosphate (R00429, EC 2.7.6.5). Catalysed by GTP pyrophosphokinase: 8261352, 8284645, 8259905.
* Guanosine 3'-diphosphate 5'-triphosphate <=> Guanosine 3',5'-bis(diphosphate). Guanosine 3'-diphosphate 5'-triphosphate + H2O <=> Guanosine 3',5'-bis(diphosphate) + Orthophosphate (R03409, EC 3.6.1.11). Catalysed by exopolyphosphatase: 8260367.
* GTP => P1,P4-Bis(5'-guanosyl) tetraphosphate. P1,P4-Bis(5'-guanosyl) tetraphosphate + H2O <=> GTP + GMP (R01232, EC 3.6.1.17). Catalysed by bis(5'-nucleosidyl)-tetraphosphatase: 8258196.
* P1,P3-Bis(5'-adenosyl) triphosphate => ADP. P1,P3-Bis(5'-adenosyl) triphosphate + H2O <=> ADP + AMP (R00187, EC 3.6.1.29). Catalysed by bis(5'-adenosyl)-triphosphatase: 8286045.
* ITP => IDP. ITP + H2O <=> IDP + Orthophosphate (R00719, EC 3.6.1.5). Catalysed by apyrase: 8268694, 8281804; apyrase: 8260949.
* IDP <=> ITP. ATP + IDP <=> ADP + ITP (R00722, EC 2.7.4.6). Catalysed by nucleoside-diphosphate kinase: 8288018, 8266361, 8263296.
* ITP => IMP. ITP + H2O <=> IMP + Diphosphate (R00720, EC 3.6.1.66). Catalysed by XTP/dITP diphosphohydrolase: 8265640.
* IDP => IMP. IDP + H2O <=> IMP + Orthophosphate (R00961, EC 3.6.1.5). Catalysed by apyrase: 8268694, 8281804; apyrase: 8260949.
* ADP-ribose => D-Ribose 5-phosphate. ADP-ribose + H2O <=> AMP + D-Ribose 5-phosphate (R01054, EC 3.6.1.13, 3.6.1.53). Catalysed by manganese-dependent ADP-ribose/CDP-alcohol diphosphatase: 8278270; ADP-ribose/FAD diphosphatase: 8267074; ADP-ribose/NAD+ diphosphatase: 8287283, 8286828, 8260962.
* ADP-ribose => alpha-D-Ribose 1-phosphate. ADP-ribose + H2O <=> alpha-D-Ribose 1-phosphate + AMP (R01885, EC 3.6.1.21). Catalysed by ADP-sugar diphosphatase: 8272470.
* alpha-D-Ribose 1-phosphate <=> D-Ribose 5-phosphate (R01057, EC 5.4.2.2). Catalysed by phosphoglucomutase: 8258327, 8279627.
* P1,P4-Bis(5'-xanthosyl) tetraphosphate => XTP. P1,P4-Bis(5'-xanthosyl) tetraphosphate + H2O <=> XTP + Xanthosine 5'-phosphate (R02805, EC 3.6.1.17). Catalysed by bis(5'-nucleosidyl)-tetraphosphatase: 8258196.
* XTP => Xanthosine 5'-phosphate. XTP + H2O <=> Xanthosine 5'-phosphate + Diphosphate (R02720, EC 3.6.1.66). Catalysed by XTP/dITP diphosphohydrolase: 8265640.
* dIDP <=> dITP. ATP + dIDP <=> ADP + dITP (R03530, EC 2.7.4.6). Catalysed by nucleoside-diphosphate kinase: 8288018, 8266361, 8263296.
* dITP => 2'-Deoxyinosine 5'-phosphate. dITP + H2O <=> 2'-Deoxyinosine 5'-phosphate + Diphosphate (R03531, EC 3.6.1.66). Catalysed by XTP/dITP diphosphohydrolase: 8265640.
* 3'-AMP => Adenosine. 3'-AMP + H2O <=> Adenosine + Orthophosphate (R01562, EC 3.1.3.6). Catalysed by 5'/3'-nucleotidase: 8272562, 8280933, 8284711.
* Guanosine 3'-phosphate => Guanosine. Guanosine 3'-phosphate + H2O <=> Guanosine + Orthophosphate (R02148, EC 3.1.3.6). Catalysed by 5'/3'-nucleotidase: 8272562, 8280933, 8284711.
* Sulfate => Adenylyl sulfate. ATP + Sulfate <=> Diphosphate + Adenylyl sulfate (R00529, EC 2.7.7.4). Catalysed by 3'-phosphoadenosine 5'-phosphosulfate synthase: 8280214, 8274640.
* Adenylyl sulfate => 3'-Phosphoadenylyl sulfate. ATP + Adenylyl sulfate <=> ADP + 3'-Phosphoadenylyl sulfate (R00509, EC 2.7.1.25). Catalysed by adenylylsulfate kinase: 8283366, 8276504, 8262311; 3'-phosphoadenosine 5'-phosphosulfate synthase: 8280214, 8274640.

Compounds on the reference map, across all species:
ATP; ADP; CO2; Ammonia; AMP; GDP; Glycine; DNA; GTP; RNA; Glyoxylate; 3'-Phosphoadenylyl sulfate; Adenosine 3',5'-bisphosphate; Sulfate; L-Glutamine; ITP; Urea; IDP; D-Ribose 5-phosphate; 5-Phospho-alpha-D-ribose 1-diphosphate; IMP; dATP; GMP; Adenine; Carbamoyl phosphate; dADP; Oxalate; Adenosine; Adenylyl sulfate; Guanine; Hypoxanthine; dGTP; HCO3-; Inosine; ADP-ribose; Deoxyguanosine; dAMP; dGDP; dGMP; Urate; Xanthine; Guanosine; Allantoate; Deoxyadenosine; 3',5'-Cyclic AMP; (S)-Ureidoglycolate; alpha-D-Ribose 1-phosphate; Xanthosine 5'-phosphate; XTP; Oxalureate; 3',5'-Cyclic GMP; Guanosine 3',5'-bis(diphosphate); P1,P4-Bis(5'-adenosyl)tetraphosphate; P1,P4-Bis(5'-guanosyl) tetraphosphate; dIDP; dITP; 3'-AMP; Oxamate; Xanthosine; (S)-Ureidoglycine; (R)(-)-Allantoin; (S)-Allantoin; 2',3'-Cyclic AMP; N-Formiminoglycine; 5-Phosphoribosylamine; Aminoimidazole ribotide; Adenosine tetraphosphate; Inosine 5'-tetraphosphate; N6-(1,2-Dicarboxyethyl)-AMP; 5'-Phosphoribosylglycinamide; 5-Amino-4-imidazolecarboxyamide; 5'-Phosphoribosyl-N-formylglycinamide; P1,P4-Bis(5'-xanthosyl) tetraphosphate; Guanosine 3'-diphosphate 5'-triphosphate; 2-(Formamido)-N1-(5'-phosphoribosyl)acetamidine; 1-(5'-Phosphoribosyl)-5-amino-4-imidazolecarboxamide; 1-(5'-Phosphoribosyl)-5-formamido-4-imidazolecarboxamide; 1-(5-Phospho-D-ribosyl)-5-amino-4-imidazolecarboxylate; 1-(5'-Phosphoribosyl)-5-amino-4-(N-succinocarboxamide)-imidazole; 5-Aminoimidazole; Deoxyinosine; Urate-3-ribonucleoside; 5-Ureido-4-imidazole carboxylate; 5-Amino-4-imidazole carboxylate; Acetyl adenylate; Guanosine 3'-phosphate; 2',3'-Cyclic GMP; Imidazolone; 2'-Deoxyinosine 5'-phosphate; P1,P3-Bis(5'-adenosyl) triphosphate; 5'-Benzoylphosphoadenosine; 5'-Butyrylphosphoinosine; 5-Hydroxyisourate; 5-Hydroxy-2-oxo-4-ureido-2,5-dihydro-1H-imidazole-5-carboxylate; 5-Carboxyamino-1-(5-phospho-D-ribosyl)imidazole; N6-Succino-2-amino-2'-deoxyadenylate; dZMP; dZDP; dZTP; 8-Hydroxyadenine; 2,8-Dihydroxyadenine

Modules complete in this genome:
* De novo purine biosynthesis, PRPP + glutamine => IMP (M00048)
* Adenine ribonucleotide biosynthesis, IMP => ADP,ATP (M00049)
* Guanine ribonucleotide biosynthesis, IMP => GDP,GTP (M00050)
* Deoxyribonucleotide biosynthesis, ADP/GDP/CDP/UDP => dATP/dGTP/dCTP/dUTP (M00053)
* PRPP biosynthesis, ribose-5P => PRPP (M00005)

Related pathways:
* Pentose phosphate pathway; Arginine biosynthesis; Alanine, aspartate and glutamate metabolism; Glycine, serine and threonine metabolism; Histidine metabolism; Glyoxylate and dicarboxylate metabolism; Thiamine metabolism; Riboflavin metabolism; Folate biosynthesis
